MapMan bin: Protein homeostasis > proteolysis > serine-type peptidase activities
Species: Elaeis guineensis
Database: MapMan bin assignment (PLAZA 5.0)
Identifier: 19.4.2
Parent bin: Protein homeostasis > proteolysis
Child terms with annotated genes: Protein homeostasis > proteolysis > serine-type peptidase activities > S8-class protease (subtilisin) families (4); Protein homeostasis > proteolysis > serine-type peptidase activities > S9-class plastidial glutamyl peptidase (CGEP) (1); Protein homeostasis > proteolysis > serine-type peptidase activities > S10-class serine carboxypeptidase (SCPL) (49); Protein homeostasis > proteolysis > serine-type peptidase activities > S1-class protease (Deg) (11); Protein homeostasis > proteolysis > serine-type peptidase activities > S16-class protease (LON) (7); Protein homeostasis > proteolysis > serine-type peptidase activities > S49-class plastidial protease (SppA) (1); Protein homeostasis > proteolysis > serine-type peptidase activities > S54-class protease (RBL)) (23); Protein homeostasis > proteolysis > serine-type peptidase activities > S28-class serine carboxypeptidase (5); Protein homeostasis > proteolysis > serine-type peptidase activities > mitochondrion Clp-type protease complex (6); Protein homeostasis > proteolysis > serine-type peptidase activities > chloroplast Clp-type protease complex (15)

Protein homeostasis > proteolysis > serine-type peptidase activities > S8-class protease (subtilisin) families (4):
- p5.00_sc00001_p0398
- p5.00_sc00385_p0010
- p5.00_sc00385_p0009
- p5.00_sc00385_p0011

Protein homeostasis > proteolysis > serine-type peptidase activities > S9-class plastidial glutamyl peptidase (CGEP) (1):
- p5.00_sc00033_p0245

Protein homeostasis > proteolysis > serine-type peptidase activities > S10-class serine carboxypeptidase (SCPL) (49):
- p5.00_sc00059_p0036
- p5.00_sc00221_p0020
- p5.00_sc00074_p0045
- p5.00_sc08620_p0001
- p5.00_sc00850_p0003
- p5.00_sc00047_p0046
- p5.00_sc00017_p0177
- p5.00_sc00056_p0017
- p5.00_sc03368_p0001
- p5.00_sc00088_p0029
- p5.00_sc00004_p0327
- p5.00_sc00069_p0104
- p5.00_sc00017_p0180
- p5.00_sc00009_p0128
- p5.00_sc00025_p0135
- p5.00_sc00088_p0028
- p5.00_sc00008_p0323
- p5.00_sc00236_p0016
- p5.00_sc00345_p0006
- p5.00_sc00294_p0010
- p5.00_sc00294_p0009
- p5.00_sc00044_p0010
- p5.00_sc00103_p0069
- p5.00_sc00726_p0001
- p5.00_sc00057_p0064
- p5.00_sc00428_p0001
- p5.00_sc00236_p0018
- p5.00_sc00045_p0076
- p5.00_sc00236_p0020
- p5.00_sc00526_p0004
- p5.00_sc00138_p0007
- p5.00_sc00017_p0176
- p5.00_sc00520_p0010
- p5.00_sc00088_p0026
- p5.00_sc00032_p0002
- p5.00_sc00120_p0047
- p5.00_sc00001_p0909
- p5.00_sc00134_p0087
- p5.00_sc00236_p0015
- p5.00_sc00236_p0017
- p5.00_sc00353_p0005
- p5.00_sc00047_p0045
- p5.00_sc00088_p0027
- p5.00_sc00046_p0060
- p5.00_sc01195_p0002
- p5.00_sc00097_p0035
- p5.00_sc00121_p0060
- p5.00_sc00017_p0179
- p5.00_sc00033_p0016

Protein homeostasis > proteolysis > serine-type peptidase activities > S1-class protease (Deg) (11):
p5.00_sc00005_p0123, p5.00_sc00006_p0183, p5.00_sc00008_p0244, p5.00_sc00010_p0196, p5.00_sc00020_p0026, p5.00_sc00035_p0059, p5.00_sc00038_p0035, p5.00_sc00114_p0003, p5.00_sc00167_p0003, p5.00_sc00287_p0005, p5.00_sc00460_p0004

Protein homeostasis > proteolysis > serine-type peptidase activities > S16-class protease (LON) (7):
- p5.00_sc00004_p0355
- p5.00_sc00013_p0149
- p5.00_sc00014_p0026
- p5.00_sc00025_p0093
- p5.00_sc00059_p0041
- p5.00_sc00070_p0001
- p5.00_sc00174_p0014

Protein homeostasis > proteolysis > serine-type peptidase activities > S49-class plastidial protease (SppA) (1):
- p5.00_sc00282_p0008

Protein homeostasis > proteolysis > serine-type peptidase activities > S54-class protease (RBL)) (23):
p5.00_sc01295_p0002, p5.00_sc00002_p0343, p5.00_sc00060_p0080, p5.00_sc00001_p0815, p5.00_sc01295_p0003, p5.00_sc00200_p0017, p5.00_sc00071_p0120, p5.00_sc00053_p0012, p5.00_sc00003_p0021, p5.00_sc00205_p0001, p5.00_sc00806_p0003, p5.00_sc00806_p0002, p5.00_sc00069_p0057, p5.00_sc00011_p0145, p5.00_sc00060_p0129, p5.00_sc00050_p0122, p5.00_sc00276_p0001, p5.00_sc00094_p0026, p5.00_sc00016_p0130, p5.00_sc00099_p0037, p5.00_sc00051_p0025, p5.00_sc00099_p0069, p5.00_sc00095_p0011

Protein homeostasis > proteolysis > serine-type peptidase activities > S28-class serine carboxypeptidase (5):
- p5.00_sc00029_p0065
- p5.00_sc00016_p0216
- p5.00_sc07178_p0001
- p5.00_sc00004_p0139
- p5.00_sc00182_p0050

Protein homeostasis > proteolysis > serine-type peptidase activities > mitochondrion Clp-type protease complex (6):
- p5.00_sc00060_p0022
- p5.00_sc00050_p0175
- p5.00_sc00034_p0076
- p5.00_sc00062_p0073
- p5.00_sc00006_p0209
- p5.00_sc00001_p0471

Protein homeostasis > proteolysis > serine-type peptidase activities > chloroplast Clp-type protease complex (15):
- p5.00_sc00008_p0325
- p5.00_sc00118_p0019
- p5.00_sc00002_p0151
- p5.00_sc00070_p0103
- p5.00_sc00033_p0238
- p5.00_sc00007_p0268
- p5.00_sc00172_p0001
- p5.00_sc00048_p0018
- p5.00_sc00301_p0001
- p5.00_sc00046_p0005
- p5.00_sc00167_p0063
- p5.00_sc00061_p0028
- p5.00_sc00057_p0065
- p5.00_sc00298_p0002
- p5.00_sc00011_p0075
